Organism: Schrenkiella parvula
Source: MapMan bin assignment (PLAZA 5.0)

Genes assigned to this bin (1):
- Sp5g02980

MapMan bin: Protein biosynthesis > translation initiation > mRNA loading > eIF4F mRNA unwinding complex > component eIF4G
Identifier: 17.4.2.3.2
Parent bin: Protein biosynthesis > translation initiation > mRNA loading > eIF4F mRNA unwinding complex
